Glycolysis / Gluconeogenesis in unclassified Ruminococcaceae (metagenomic species pangenome msp_0393)
Subsystem of Gut microbiome atlas model msp_0393, a genome-scale metabolic model of unclassified Ruminococcaceae (metagenomic species pangenome msp_0393). It holds 23 reactions.
The model file names no subsystems; reactions are grouped by the subsystem or pathway that their identifiers have in BiGG, VMH, KEGG or MetaCyc, so a group may be only a fragment of its pathway.

1. ATP:oxaloacetate carboxy-lyase (transphosphorylating), EC 4.1.1.49
   ATP + Oxaloacetate + H+ -> ADP + CO2 + Phosphoenolpyruvate  (cytosol)

2. ATP:pyruvate O2-phosphotransferase, EC 2.7.1.40
   ADP + Phosphoenolpyruvate -> ATP + Pyruvate  (cytosol)

3. pyruvate:thiamin diphosphate acetaldehydetransferase, EC 1.2.4.1, 2.2.1.6, 4.1.1.1
   Pyruvate + TPP + H+ -> CO2 + 2-Hydroxyethyl-ThPP  (cytosol)

4. pyruvate:ferredoxin 2-oxidoreductase (CoA-acetylating), EC 1.2.7.1
   CoA + Pyruvate + 2 Oxidizedferredoxin -> CO2 + Acetyl-CoA + 2 H+ + 2 Reducedferredoxin  (cytosol)

5. Acetate:CoA ligase (ADP-forming), EC 6.2.1.13
   ATP + CoA + Acetate <-> ADP + Phosphate + Acetyl-CoA  (cytosol)

6. acetyl-CoA:enzyme N6-(dihydrolipoyl)lysine S-acetyltransferase, EC 2.3.1.12
   Acetyl-CoA + Dihydrolipoamide <-> CoA + S-Acetyldihydrolipoamide  (cytosol)

7. 2-Phospho-D-glycerate hydro-lyase, EC 4.2.1.11
   2-Phospho-D-glycerate <-> H2O + Phosphoenolpyruvate  (cytosol)

8. GTP:oxaloacetate carboxy-lyase (transphosphorylating), EC 4.1.1.32
   Oxaloacetate + GTP + H+ -> CO2 + GDP + Phosphoenolpyruvate  (cytosol)

9. ITP:oxaloacetate carboxy-lyase (transphosphorylating), EC 4.1.1.32
   Oxaloacetate + H+ + ITP -> CO2 + Phosphoenolpyruvate + IDP  (cytosol)

10. Ethanol:NADP+ oxidoreductase, EC 1.1.1.2, 1.1.1.71
   NADP + Ethanol <-> NADPH + H+ + Acetaldehyde  (cytosol)

11. Acetaldehyde:NAD+ oxidoreductase, EC 1.2.1.3, 1.2.1.5
   H2O + NAD + Acetaldehyde -> NADH + Acetate + 2 H+  (cytosol)

12. Acetate:CoA ligase (AMP-forming), EC 6.2.1.1
   ATP + CoA + Acetate + H+ -> PPi + AMP + Acetyl-CoA  (cytosol)

13. Acetaldehyde:NADP+ oxidoreductase, EC 1.2.1.3, 1.2.1.5, 1.2.1.4
   H2O + NADP + Acetaldehyde -> NADPH + Acetate + 2 H+  (cytosol)

14. Ethanol:NAD+ oxidoreductase, EC 1.1.1.1, 1.1.1.71
   NAD + Ethanol <-> NADH + H+ + Acetaldehyde  (cytosol)

15. alpha-D-Glucose 1-phosphate 1,6-phosphomutase, EC 5.4.2.2, 5.4.2.5
   Glucose-1-phosphate <-> D-glucose-6-phosphate  (cytosol)

16. alpha-D-Glucose 6-phosphate ketol-isomerase, EC 5.1.3.15, 5.3.1.9
   D-glucose-6-phosphate <-> beta-D-Glucose 6-phosphate  (cytosol)

17. beta-D-Glucose 6-phosphate ketol-isomerase, EC 5.3.1.9
   beta-D-Glucose 6-phosphate <-> D-fructose-6-phosphate  (cytosol)

18. D-Glyceraldehyde-3-phosphate ketol-isomerase, EC 5.3.1.1
   Glyceraldehyde3-phosphate <-> Glycerone-phosphate  (cytosol)

19. D-Glyceraldehyde-3-phosphate:NAD+ oxidoreductase(phosphorylating), EC 1.2.1.12, 1.2.1.13, 1.2.1.59
   NAD + Phosphate + Glyceraldehyde3-phosphate <-> NADH + 1,3-Bisphospho-D-glycerate  (cytosol)

20. ATP:3-phospho-D-glycerate 1-phosphotransferase, EC 2.7.2.3
   ADP + 1,3-Bisphospho-D-glycerate -> ATP + H+ + 3-Phosphoglycerate  (cytosol)

21. 2-Phospho-D-glycerate 2,3-phosphomutase, EC 5.4.2.1, 5.4.2.4
   2-Phospho-D-glycerate <-> 3-Phosphoglycerate  (cytosol)

22. alpha-D-Glucose 1-epimerase, EC 5.1.3.3
   D-Glucose <-> beta-D-Glucose  (cytosol)

23. ATP:D-glucose 6-phosphotransferase, EC 2.7.1.1, 2.7.1.2
   ATP + beta-D-Glucose -> ADP + beta-D-Glucose 6-phosphate  (cytosol)